# Cell division > meiotic recombination > meiotic double strand break initiation > meiotic topoisomerase-VI complex > accessory component *(RHL1)

Organism: Solanum tuberosum
Source: MapMan bin assignment (Mercator4 v7, UniTato)

Genes assigned to this bin (1):
- Soltu.DM.03G018740

Identifier: 12.3.2.1.4
Parent bin: Cell division > meiotic recombination > meiotic double strand break initiation > meiotic topoisomerase-VI complex
